Organism: Homo sapiens

Predicted complexes listed under this subunit:
- [this subunit], CCDC33 [hu.MAP2]
- ADAMTS4, [this subunit], CCDC33 [hu.MAP2]

Subunit: CENPF